MapMan bin: Vesicle trafficking > endocytic trafficking > ESCRT-mediated sorting > ESCRT-III complex > associated component FREE1
Species: Vaccinium macrocarpon
Database: MapMan bin assignment (PLAZA 5.0)
Identifier: 22.4.1.3.7
Parent bin: Vesicle trafficking > endocytic trafficking > ESCRT-mediated sorting > ESCRT-III complex

Genes assigned to this bin (2):
- vmacro07568
- vmacro18428
